# Acarbose and validamycin biosynthesis - Mixta theicola
KEGG pathway mthi00525
Organism: Mixta theicola (Prokaryotes > Bacteria > Enterobacteria > Mixta)
Genes are placed on KEGG's reference pathway by orthology. The organism may not use every step.
Class: Metabolism > Biosynthesis of other secondary metabolites

Reactions:
* D-Glucose 1-phosphate => dTDP-glucose. dTTP + D-Glucose 1-phosphate <=> Diphosphate + dTDP-glucose (R02328, EC 2.7.7.24). Catalysed by glucose-1-phosphate thymidylyltransferase: rffH_1 (C7M52_01074), rffH_2 (C7M52_03786).
* dTDP-glucose => dTDP-4-oxo-6-deoxy-D-glucose. dTDP-glucose <=> dTDP-4-oxo-6-deoxy-D-glucose + H2O (R06513, EC 4.2.1.46). Catalysed by dTDP-glucose 4,6-dehydratase: rffG (C7M52_03785).

Compounds on the reference map, across all species:
D-Glucose 1-phosphate; dTDP-glucose; dTDP-4-amino-4,6-dideoxy-D-glucose; Acarbose; dTDP-4-oxo-6-deoxy-D-glucose; Validamycin A; 2-epi-5-epi-Valiolone; 2-epi-5-epi-Valiolone 7-phosphate; 5-epi-Valiolone 7-phosphate; 5-epi-Valiolone; 2-Keto-5-epi-valiolone; Valienone; Valienone 7-phosphate; Salbostatin; Cetoniacytone A; Validoxylamine A; alpha-D-Sedoheptulopyranose 7-phosphate; Acarbose 7IV-phosphate; 5-epi-Valiolol 7-phosphate; 1-epi-Valienol 7-phosphate; 1,7-Diphospho-1-epi-valienol; NDP-1-epi-valienol 7-phosphate; dTDP-acarviose-7-phosphate; 1-epi-Valienol 1-phosphate; NDP-1-epi-valienol; Salbostatin 6'-phosphate; Validamine 7-phosphate; Validone 7-phosphate; Validoxylamine A 7'-phosphate; 2-Amino-5-epi-valiolone; 2-Aminovalienone; Cetoniacytone B; Validamycin B; Valienol 1-phosphate; GDP-valienol; Valienol 7-phosphate

Related pathways:
* Pentose phosphate pathway; Amino sugar and nucleotide sugar metabolism
